Target: Klk12
Organism: Rattus norvegicus (translated from human by orthology)
Evidence: text mining, prediction, high-throughput screens or automatic expansion of pathway diagrams; not curated as such by hand
Identifier: D3ZD22

Text-mined or predicted regulation:
Transcription factors without a cited paper, each regulates transcription of Klk12: Egr1, Esr1, Gata3, Tfap2c [PAZAR, DoRothEA confidence D]; Fos [JASPAR, PAZAR, DoRothEA confidence C]; Foxa1 [ARACNe-GTEx, PAZAR, DoRothEA confidence D]